# RNA polymerase - Shewanella psychropiezotolerans
KEGG pathway spsh03020
Organism: Shewanella psychropiezotolerans (Prokaryotes > Bacteria > other Gammaproteobacteria > Shewanella)
The steps and any description are KEGG's general ones. This genome's genes are matched to them by orthology.
Only part of this genome's gene assignments is listed here.
Class: Genetic Information Processing > Transcription

## Genes
- rpoA (FM037_26715): DNA-directed RNA polymerase subunit alpha [K03040; EC 2.7.7.6]
- rpoB (FM037_26875): DNA-directed RNA polymerase subunit beta [K03043; EC 2.7.7.6]
- rpoC (FM037_26870): DNA-directed RNA polymerase subunit beta' [K03046; EC 2.7.7.6]
- rpoZ (FM037_26390): DNA-directed RNA polymerase subunit omega [K03060; EC 2.7.7.6]
